Asparagine biosynthesis in Nitrosococcus halophilus Nc 4

Genome GCF_000024725.1 (Gammaproteobacteria); 1 of 2 orthologous groups present.

- AsnB, Asparagine synthetase B (glutamine-hydrolyzing) (COG0367; EC 6.3.5.4): NHAL_RS03430 (WP_013031775.1, 664 aa), NHAL_RS10595 (WP_013033138.1, 586 aa), NHAL_RS10800 (WP_013033174.1, 670 aa), NHAL_RS15660 (WP_238985371.1, 584 aa), NHAL_RS15720 (WP_013034133.1, 655 aa)
  L-aspartate + L-glutamine + ATP + H2O = L-asparagine + L-glutamate + AMP + diphosphate + H(+)
Not found in this genome: AsnA (COG2502)
